Pathway: Proximal tubule bicarbonate reclamation - Pan paniscus (bonobo)
KEGG pathway pps04964
Organism: Pan paniscus (bonobo) (Eukaryotes > Animals > Mammals > Primates)
Genes are placed on KEGG's reference pathway by orthology. The organism may not use every step.
Class: Organismal Systems > Excretory system

[Genes]
MDH1 (100977785): malate dehydrogenase, cytoplasmic isoform X2 [K00025; EC 1.1.1.37]
GLUD2 (100968515): glutamate dehydrogenase 2, mitochondrial [K00261; EC 1.4.1.3]
GLUD1 (100985332): glutamate dehydrogenase 1, mitochondrial isoform X1 [K00261; EC 1.4.1.3]
GLS2 (100969815): glutaminase liver isoform, mitochondrial isoform X1 [K01425; EC 3.5.1.2]
GLS (100996151): glutaminase kidney isoform, mitochondrial isoform X1 [K01425; EC 3.5.1.2]
FXYD2 (103786316): sodium\/potassium-transporting ATPase subunit gamma isoform X2 [K01538]
ATP1A2 (100968564): sodium/potassium-transporting ATPase subunit alpha-2 [K01539; EC 7.2.2.13]
ATP1A4 (100968910): sodium/potassium-transporting ATPase subunit alpha-4 isoform X2 [K01539; EC 7.2.2.13]
ATP1A3 (100973141): sodium/potassium-transporting ATPase subunit alpha-3 isoform X1 [K01539; EC 7.2.2.13]
ATP1A1 (100992562): sodium/potassium-transporting ATPase subunit alpha-1 [K01539; EC 7.2.2.13]
ATP1B4 (100972401): protein ATP1B4 isoform X2 [K01540]
ATP1B2 (100974727): sodium/potassium-transporting ATPase subunit beta-2 [K01540]
ATP1B3 (100977407): sodium/potassium-transporting ATPase subunit beta-3 isoform X1 [K01540]
ATP1B1 (100981350): sodium/potassium-transporting ATPase subunit beta-1 isoform X1 [K01540]
PCK2 (100973241): phosphoenolpyruvate carboxykinase [GTP], mitochondrial isoform X1 [K01596; EC 4.1.1.32]
PCK1 (100982462): phosphoenolpyruvate carboxykinase, cytosolic [GTP] [K01596; EC 4.1.1.32]
AQP1 (103784130): aquaporin-1 isoform X1 [K09864]
SLC9A3 (134730350): sodium/hydrogen exchanger 3 [K12040]
SLC4A4 (100989755): electrogenic sodium bicarbonate cotransporter 1 [K13575]
SLC38A3 (100979375): sodium-coupled neutral amino acid transporter 3 [K13576]
SLC25A10 (100995735): mitochondrial dicarboxylate carrier isoform X3 [K13577]
CA2 (103782648): carbonic anhydrase 2 [K18245; EC 4.2.1.1]
CA4 (100983998): carbonic anhydrase 4 isoform X1 [K18246; EC 4.2.1.1]
